Purine synthesis in Prevotella bergensis DSM 17361
Subsystem of AGORA2 Prevotella bergensis DSM 17361, a genome-scale metabolic model of Prevotella bergensis DSM 17361, version 2.01. It holds 12 reactions and 11 genes.
Reactions are grouped by the subsystem they have in other AGORA2 strains.

- N6-(1,2-Dicarboxyethyl)-AMP <=> AMP + Fumarate in the cytoplasm. adenylsuccinate lyase (EC 4.3.2.2), encoded by HMPREF0645_RS04155.
- (S)-2-[5-Amino-1-(5-phospho-D-ribosyl)imidazole-4-carboxamido]succinate <=> 5-Amino-1-(5-Phospho-D-ribosyl)imidazole-4-carboxamide + Fumarate in the cytoplasm. adenylosuccinate lyase (EC 4.3.2.2), encoded by HMPREF0645_RS04155.
- 10-Formyltetrahydrofolate + 5-Amino-1-(5-Phospho-D-ribosyl)imidazole-4-carboxamide <=> 5-Formamido-1-(5-phospho-D-ribosyl)imidazole-4-carboxamide + 5,6,7,8-Tetrahydrofolate in the cytoplasm. Phosphoribosylaminoimidazolecarboxamide Formyltransferase (EC 2.1.2.3), encoded by (HMPREF0645_RS07405 or HMPREF0645_RS01845) and (HMPREF0645_RS01845 or HMPREF0645_RS07405).
- Water + IMP <=> 5-Formamido-1-(5-phospho-D-ribosyl)imidazole-4-carboxamide in the cytoplasm. IMP Cyclohydrolase (EC 2.1.2.3, 3.5.4.10), encoded by (HMPREF0645_RS07405 or HMPREF0645_RS01845) and (HMPREF0645_RS01845 or HMPREF0645_RS07405).
- L-glutamine + Water + 5-Phospho-alpha-D-ribose 1-diphosphate => L-glutamate + Diphosphate + 5-Phospho-beta-D-ribosylamine in the cytoplasm. Glutamine Phosphoribosyldiphosphate Amidotransferase (EC 2.4.2.14), encoded by HMPREF0645_RS03195.
- ATP + Glycine + 5-Phospho-beta-D-ribosylamine => ADP + N1-(5-Phospho-D-ribosyl)glycinamide + proton + hydrogenphosphate in the cytoplasm. phosphoribosylglycinamide synthetase (EC 6.3.4.13), encoded by HMPREF0645_RS11715.
- 10-Formyltetrahydrofolate + N1-(5-Phospho-D-ribosyl)glycinamide => N2-Formyl-N1-(5-phospho-D-ribosyl)glycinamide + proton + 5,6,7,8-Tetrahydrofolate in the cytoplasm. phosphoribosylglycinamide formyltransferase, irreversible (EC 2.1.2.2), encoded by HMPREF0645_RS04675.
- ATP + N2-Formyl-N1-(5-phospho-D-ribosyl)glycinamide + L-glutamine + Water => ADP + 2-(Formamido)-N1-(5-phospho-D-ribosyl)acetamidine + L-glutamate + proton + hydrogenphosphate in the cytoplasm. Phosphoribosylformylglycinamidine Synthase (EC 6.3.5.3), encoded by HMPREF0645_RS10075 and HMPREF0645_RS10075 and unknown gene.
- ATP + 2-(Formamido)-N1-(5-phospho-D-ribosyl)acetamidine => ADP + 5-amino-1-(5-phospho-D-ribosyl)imidazole + 2 proton + hydrogenphosphate in the cytoplasm. phosphoribosylaminoimidazole synthase (EC 6.3.3.1), encoded by HMPREF0645_RS06745.
- 5-amino-1-(5-phospho-D-ribosyl)imidazole + ATP + Bicarbonate => 5-amino-1-(5-phospho-D-ribosyl)imidazole-4-carboxylate + ADP + proton + hydrogenphosphate in the cytoplasm. Phosphoribosylaminoimidazole carboxylase (EC 4.1.1.21), encoded by unknown gene and HMPREF0645_RS08890.
- 5-amino-1-(5-phospho-D-ribosyl)imidazole-4-carboxylate + L-aspartate + ATP => (S)-2-[5-Amino-1-(5-phospho-D-ribosyl)imidazole-4-carboxamido]succinate + ADP + proton + hydrogenphosphate in the cytoplasm. phosphoribosylaminoimidazolesuccinocarboxamide synthase (EC 6.3.2.6), encoded by HMPREF0645_RS06730.
- ATP + Formate + N1-(5-Phospho-D-ribosyl)glycinamide => ADP + N2-Formyl-N1-(5-phospho-D-ribosyl)glycinamide + proton + hydrogenphosphate in the cytoplasm. GAR transformylase-T (EC 2.1.2.-), encoded by HMPREF0645_RS00240.

Genes: HMPREF0645_RS04155, HMPREF0645_RS07405, HMPREF0645_RS01845, HMPREF0645_RS08890, HMPREF0645_RS04675, HMPREF0645_RS00240, HMPREF0645_RS03195, HMPREF0645_RS11715, HMPREF0645_RS06745, HMPREF0645_RS06730, HMPREF0645_RS10075